EMBL GEMs Desulfotomaculum alcoholivorax DSM 16058: Tyrosine, Tryptophan, and Phenylalanine Metabolism
Organism: Desulfotomaculum alcoholivorax DSM 16058
22 reactions and 34 genes.
The model file names no subsystems; reactions are grouped by the subsystem or pathway that their identifiers have in BiGG, VMH, KEGG or MetaCyc, so a group may be only a fragment of its pathway.

1. 3-deoxy-D-arabino-heptulosonate 7-phosphate synthetase (DDPA), EC 2.5.1.54
   D-Erythrose 4-phosphate + H2O + Phosphoenolpyruvate -> 2-Dehydro-3-deoxy-D-arabino-heptonate 7-phosphate + Phosphate  (cytosol)
   Genes: WP_027363393.1 or WP_027365475.1 or WP_051273454.1

2. 3-dehydroquinate synthase (DHQS), EC 4.2.3.4
   2-Dehydro-3-deoxy-D-arabino-heptonate 7-phosphate -> 3-Dehydroquinate + Phosphate  (cytosol)
   Genes: WP_027365578.1

3. 3-dehydroquinate dehydratase, irreversible (DHQTi), EC 4.2.1.10
   3-Dehydroquinate -> 3-Dehydroshikimate + H2O  (cytosol)
   Genes: WP_027363470.1

4. Shikimate dehydrogenase (SHK3Dr), EC 1.1.1.282
   3-Dehydroshikimate + H+ + Nicotinamide adenine dinucleotide phosphate - reduced <-> Nicotinamide adenine dinucleotide phosphate + Shikimate  (cytosol)
   Genes: WP_051273679.1

5. Shikimate kinase (SHKK), EC 2.7.1.71
   ATP + Shikimate -> ADP + H+ + Shikimate 5-phosphate  (cytosol)
   Genes: WP_034630833.1

6. 3-phosphoshikimate 1-carboxyvinyltransferase (PSCVT), EC 2.5.1.19
   Phosphoenolpyruvate + Shikimate 5-phosphate <-> 5-O-(1-Carboxyvinyl)-3-phosphoshikimate + Phosphate  (cytosol)
   Genes: WP_027363391.1

7. Chorismate synthase (CHORS), EC 4.2.3.5
   5-O-(1-Carboxyvinyl)-3-phosphoshikimate -> Chorismate + Phosphate  (cytosol)
   Genes: WP_027365580.1

8. Anthranilate synthase (ANS), EC 4.1.3.27
   Chorismate + L-Glutamine -> Anthranilate + L-Glutamate + H+ + Pyruvate  (cytosol)
   Genes: WP_034630623.1 or WP_051273619.1 or (WP_027364572.1 and WP_027364573.1) or (WP_027364572.1 and WP_051273619.1)

9. Anthranilate phosphoribosyltransferase (ANPRT), EC 2.4.2.18
   Anthranilate + 5-Phospho-alpha-D-ribose 1-diphosphate -> Diphosphate + N-(5-Phospho-D-ribosyl)anthranilate  (cytosol)
   Genes: WP_027364574.1 or WP_051273619.1

10. Phosphoribosylanthranilate isomerase (irreversible) (PRAIi), EC 5.3.1.24
   N-(5-Phospho-D-ribosyl)anthranilate -> 1-(2-Carboxyphenylamino)-1-deoxy-D-ribulose 5-phosphate  (cytosol)
   Genes: WP_027364575.1

11. Indole-3-glycerol-phosphate synthase (IGPS), EC 4.1.1.48
   1-(2-Carboxyphenylamino)-1-deoxy-D-ribulose 5-phosphate + H+ -> C'-(3-Indolyl)-glycerol 3-phosphate + CO2 + H2O  (cytosol)
   Genes: WP_081410932.1

12. Tryptophan synthase (indoleglycerol phosphate) (TRPS1), EC 4.2.1.20
   C'-(3-Indolyl)-glycerol 3-phosphate + L-Serine -> Glyceraldehyde 3-phosphate + H2O + L-Tryptophan  (cytosol)
   Genes: (WP_027363411.1 and WP_034629972.1) or (WP_027364576.1 and WP_034629972.1)

13. Tryptophan synthase (indoleglycerol phosphate) (TRPS3), EC 4.2.1.20
   C'-(3-Indolyl)-glycerol 3-phosphate -> Glyceraldehyde 3-phosphate + Indole  (cytosol)
   Genes: WP_034629972.1

14. Tryptophan synthase (indole) (TRPS2), EC 4.2.1.20
   Indole + L-Serine -> H2O + L-Tryptophan  (cytosol)
   Genes: WP_027363411.1 or WP_027364576.1

15. Phenylalanine transaminase (PHETA1), EC 2.6.1.9
   2-Oxoglutarate + L-Phenylalanine <-> L-Glutamate + Phenylpyruvate  (cytosol)
   Genes: WP_027363287.1 or WP_027363640.1 or WP_027364426.1 or WP_027365122.1 or WP_051273148.1

16. Tyrosine transaminase (TYRTA), EC 2.6.1.1, 2.6.1.5, 2.6.1.57
   2-Oxoglutarate + L-Tyrosine <-> 3-(4-Hydroxyphenyl)pyruvate + L-Glutamate  (cytosol)
   Genes: WP_027363287.1 or WP_027363640.1 or WP_027364426.1 or WP_027365122.1 or WP_051273148.1

17. Indolepyruvate ferredoxin oxidoreductase (hydroxyphenylpyvurate) (IOR3b)
   3-(4-Hydroxyphenyl)pyruvate + Coenzyme A + Ferredoxin (oxidized form 4:2) <-> CO2 + H+ + 4 Hydroxyphenylacetyl CoA C29H42N7O18P3S + Ferredoxin (reduced form 4:2)  (cytosol)
   Genes: (WP_027364423.1 and WP_027364424.1) or (WP_027363429.1 and WP_027363430.1 and WP_027363431.1 and WP_027363432.1)

18. Indolepyruvate ferredoxin oxidoreductase (phenylpyvurate) (IOR2b)
   Coenzyme A + Phenylpyruvate + Ferredoxin (oxidized form 4:2) <-> CO2 + H+ + Phenylacetyl-CoA + Ferredoxin (reduced form 4:2)  (cytosol)
   Genes: (WP_027364423.1 and WP_027364424.1) or (WP_027363429.1 and WP_027363430.1 and WP_027363431.1 and WP_027363432.1)

19. Indolepyruvate ferredoxin oxidoreductase (IORb)
   Coenzyme A + Indolepyruvate + Ferredoxin (oxidized form 4:2) <-> CO2 + H+ + Ferredoxin (reduced form 4:2) + S-2-(indol-3-yl)acetyl-CoA  (cytosol)
   Genes: (WP_027364423.1 and WP_027364424.1) or (WP_027363429.1 and WP_027363430.1 and WP_027363431.1 and WP_027363432.1)

20. Chorismate mutase (CHORM), EC 5.4.99.5
   Chorismate -> Prephenate  (cytosol)
   Genes: WP_027363377.1 or WP_027363393.1 or WP_027363395.1 or WP_051273454.1 or WP_051273662.1

21. Prephenate dehydrogenase (PPND), EC 1.3.1.12
   Nicotinamide adenine dinucleotide + Prephenate -> 3-(4-Hydroxyphenyl)pyruvate + CO2 + Nicotinamide adenine dinucleotide - reduced  (cytosol)
   Genes: WP_027363392.1

22. Prephenate dehydratase (PPNDH), EC 4.2.1.91
   H+ + Prephenate -> CO2 + H2O + Phenylpyruvate  (cytosol)
   Genes: WP_051273662.1

Genes: WP_027364574.1, WP_051273619.1, WP_034630623.1, WP_027364572.1, WP_027364573.1, WP_027363377.1, WP_027363393.1, WP_027363395.1, WP_051273454.1, WP_051273662.1, WP_027365580.1, WP_027365475.1, WP_027365578.1, WP_027363470.1, WP_081410932.1, WP_027364423.1, WP_027364424.1, WP_027363429.1, WP_027363430.1, WP_027363431.1, WP_027363432.1, WP_027363287.1, WP_027363640.1, WP_027364426.1, WP_027365122.1, WP_051273148.1, WP_027363392.1, WP_027364575.1, WP_027363391.1, WP_051273679.1, WP_034630833.1, WP_027363411.1, WP_034629972.1, WP_027364576.1